A KEGG organism pathway
Organism: Parabacteroides merdae (Prokaryotes > Bacteria > Bacteroidota > Parabacteroides)
The steps and any description are KEGG's general ones. This genome's genes are matched to them by orthology.

Reactions
* D-Glucose 1-phosphate => dTDP-glucose. dTTP + D-Glucose 1-phosphate <=> Diphosphate + dTDP-glucose (R02328, EC 2.7.7.24). Catalysed by glucose-1-phosphate thymidylyltransferase: rffH (INE87_00073).
* dTDP-glucose => dTDP-4-oxo-6-deoxy-D-glucose. dTDP-glucose <=> dTDP-4-oxo-6-deoxy-D-glucose + H2O (R06513, EC 4.2.1.46). Catalysed by dTDP-glucose 4,6-dehydratase: rffG (INE87_00191).

The pathway described above: Acarbose and validamycin biosynthesis - Parabacteroides merdae
KEGG pathway pmer00525
Class: Metabolism > Biosynthesis of other secondary metabolites
